AGORA2 Citrobacter koseri ATCC BAA 895: Fatty acid synthesis
Organism: Citrobacter koseri ATCC BAA 895
133 reactions and 14 genes.

1. 2-methylpropionyl-ACPmalonyl-[acyl-carrier-protein] C-acyltransferase (decarboxylating) (3OAS2M3), EC 2.3.1.41
   2-methylpropionyl-ACP,isobutyryl-ACP + H+ + Malonyl-[acyl-carrier protein] => 4-methyl-3-oxo-pentanoyl-ACP + acyl carrier protein + CO2  (cytosol)
   Genes: 6666666.58943.peg.1693 and 6666666.58943.peg.1689
   MetaNetX MNXR47568

2. 4-methyl-3-oxo-pentanoyl-ACPNADP+ oxidoreductase (3OAR4M5), EC 1.1.1.100
   4-methyl-3-oxo-pentanoyl-ACP + H+ + NADPH <=> 4-methyl-3-hydroxy-pentanoyl-ACP + NADP+  (cytosol)
   Genes: 6666666.58943.peg.1691 or 6666666.58943.peg.745 or 6666666.58943.peg.316 or 6666666.58943.peg.3221
   MetaNetX MNXR27684

3. 4-methyl-3-hydroxy-pentanoyl-ACP hydro-lyase (3HAD4M5), EC 4.2.1.59
   4-methyl-3-hydroxy-pentanoyl-ACP => 4-methyl-trans-pent-2-enoyl-ACP + H2O  (cytosol)
   Genes: 6666666.58943.peg.2744
   MetaNetX MNXR27685

4. 4-methyl-trans-pent-2-enoyl-ACPNAD+ oxidoreductase (A-specific) (EAR4M5x), EC 1.3.1.9
   4-methyl-trans-pent-2-enoyl-ACP + H+ + NADH => 4-methyl-pentanoyl-ACP + NAD+  (cytosol)
   Genes: 6666666.58943.peg.1195
   MetaNetX MNXR27719

5. 4-methyl-pentanoyl-ACPmalonyl-[acyl-carrier-protein] C-acyltransferase (decarboxylating) (3OAS4M5), EC 2.3.1.41
   4-methyl-pentanoyl-ACP + H+ + Malonyl-[acyl-carrier protein] => 6-methyl-3-oxo-heptanoyl-ACP + acyl carrier protein + CO2  (cytosol)
   Genes: 6666666.58943.peg.1693 and 6666666.58943.peg.1689
   MetaNetX MNXR47569

6. 6-methyl-3-oxo-heptanoyl-ACPNADP+ oxidoreductase (3OAR6M7), EC 1.1.1.100
   6-methyl-3-oxo-heptanoyl-ACP + H+ + NADPH <=> 6-methyl-3-hydroxy-heptanoyl-ACP + NADP+  (cytosol)
   Genes: 6666666.58943.peg.1691 or 6666666.58943.peg.745 or 6666666.58943.peg.316 or 6666666.58943.peg.3221
   MetaNetX MNXR27688

7. 6-methyl-3-hydroxy-heptanoyl-ACP hydro-lyase (3HAD6M7), EC 4.2.1.59
   6-methyl-3-hydroxy-heptanoyl-ACP => 6-methyl-trans-hept-2-enoyl-ACP + H2O  (cytosol)
   Genes: 6666666.58943.peg.2744
   MetaNetX MNXR27689

8. 6-methyl-trans-hept-2-enoyl-ACPNAD+ oxidoreductase (A-specific) (EAR6M7x), EC 1.3.1.9
   6-methyl-trans-hept-2-enoyl-ACP + H+ + NADH => 6-methyl-heptanoyl-ACP + NAD+  (cytosol)
   Genes: 6666666.58943.peg.1195
   MetaNetX MNXR27720

9. 6-methyl-heptanoyl-ACPmalonyl-[acyl-carrier-protein] C-acyltransferase (decarboxylating) (3OAS6M7), EC 2.3.1.41
   6-methyl-heptanoyl-ACP + H+ + Malonyl-[acyl-carrier protein] => 8-methyl-3-oxo-nonanoyl-ACP + acyl carrier protein + CO2  (cytosol)
   Genes: 6666666.58943.peg.1693 and 6666666.58943.peg.1689
   MetaNetX MNXR47570

10. 8-methyl-3-oxo-nonanoyl-ACPNADP+ oxidoreductase (3OAR8M9), EC 1.1.1.100
   8-methyl-3-oxo-nonanoyl-ACP + H+ + NADPH <=> 8-methyl-3-hydroxy-nonanoyl-ACP + NADP+  (cytosol)
   Genes: 6666666.58943.peg.1691 or 6666666.58943.peg.745 or 6666666.58943.peg.316 or 6666666.58943.peg.3221
   MetaNetX MNXR27692

11. 8-methyl-3-hydroxy-nonanoyl-ACP hydro-lyase (3HAD8M9), EC 4.2.1.59
   8-methyl-3-hydroxy-nonanoyl-ACP => 8-methyl-trans-non-2-enoyl-ACP + H2O  (cytosol)
   Genes: 6666666.58943.peg.2744
   MetaNetX MNXR27693

12. 8-methyl-trans-non-2-enoyl-ACPNAD+ oxidoreductase (A-specific) (EAR8M9x), EC 1.3.1.9
   8-methyl-trans-non-2-enoyl-ACP + H+ + NADH => 8-methyl-nonanoyl-ACP + NAD+  (cytosol)
   Genes: 6666666.58943.peg.1195
   MetaNetX MNXR27721

13. 8-methyl-nonanoyl-ACPmalonyl-[acyl-carrier-protein] C-acyltransferase (decarboxylating) (3OAS8M9), EC 2.3.1.41
   8-methyl-nonanoyl-ACP + H+ + Malonyl-[acyl-carrier protein] => 10-methyl-3-oxo-undecanoyl-ACP + acyl carrier protein + CO2  (cytosol)
   Genes: 6666666.58943.peg.1693 and 6666666.58943.peg.1689
   MetaNetX MNXR47571

14. 10-methyl-3-oxo-undecanoyl-ACPNADP+ oxidoreductase (3OAR10M11), EC 1.1.1.100
   10-methyl-3-oxo-undecanoyl-ACP + H+ + NADPH <=> 10-methyl-3-hydroxy-undecanoyl-ACP + NADP+  (cytosol)
   Genes: 6666666.58943.peg.1691 or 6666666.58943.peg.745 or 6666666.58943.peg.316 or 6666666.58943.peg.3221
   MetaNetX MNXR27696

15. 10-methyl-3-hydroxy-undecanoyl-ACP hydro-lyase (3HAD10M11), EC 4.2.1.59
   10-methyl-3-hydroxy-undecanoyl-ACP => 10-methyl-trans-undec-2-enoyl-ACP + H2O  (cytosol)
   Genes: 6666666.58943.peg.2744
   MetaNetX MNXR27697

16. 10-methyl-trans-undec-2-enoyl-ACPNAD+ oxidoreductase (A-specific) (EAR10M11x), EC 1.3.1.9
   10-methyl-trans-undec-2-enoyl-ACP + H+ + NADH => 10-methyl-undecanoyl-ACP + NAD+  (cytosol)
   Genes: 6666666.58943.peg.1195
   MetaNetX MNXR27722

17. 10-methyl-undecanoyl-ACPmalonyl-[acyl-carrier-protein] C-acyltransferase (decarboxylating) (3OAS10M11), EC 2.3.1.41
   10-methyl-undecanoyl-ACP + H+ + Malonyl-[acyl-carrier protein] => 12-methyl-3-oxo-tridecanoyl-ACP + acyl carrier protein + CO2  (cytosol)
   Genes: 6666666.58943.peg.1693 and 6666666.58943.peg.1689
   MetaNetX MNXR47572

18. 12-methyl-3-oxo-tridecanoyl-ACPNADP+ oxidoreductase (3OAR12M13), EC 1.1.1.100
   12-methyl-3-oxo-tridecanoyl-ACP + H+ + NADPH <=> 12-methyl-3-hydroxy-tridecanoyl-ACP + NADP+  (cytosol)
   Genes: 6666666.58943.peg.1691 or 6666666.58943.peg.745 or 6666666.58943.peg.316 or 6666666.58943.peg.3221
   MetaNetX MNXR27700

19. 12-methyl-3-hydroxy-tridecanoyl-ACP hydro-lyase (3HAD12M13), EC 4.2.1.59
   12-methyl-3-hydroxy-tridecanoyl-ACP => 12-methyl-trans-tridec-2-enoyl-ACP + H2O  (cytosol)
   Genes: 6666666.58943.peg.2744
   MetaNetX MNXR27701

20. 12-methyl-trans-tridec-2-enoyl-ACPNAD+ oxidoreductase (A-specific) (EAR12M13x), EC 1.3.1.9
   12-methyl-trans-tridec-2-enoyl-ACP + H+ + NADH => 12-methyl-tridecanoyl-ACP + NAD+  (cytosol)
   Genes: 6666666.58943.peg.1195
   MetaNetX MNXR27723

21. 12-methyl-tridecanoyl-ACPmalonyl-[acyl-carrier-protein] C-acyltransferase (decarboxylating) (3OAS12M13), EC 2.3.1.41
   12-methyl-tridecanoyl-ACP + H+ + Malonyl-[acyl-carrier protein] => 14-methyl-3-oxo-pentadecanoyl-ACP + acyl carrier protein + CO2  (cytosol)
   Genes: 6666666.58943.peg.1693 and 6666666.58943.peg.1689
   MetaNetX MNXR47573

22. 14-methyl-3-oxo-pentadecanoyl-ACPNADP+ oxidoreductase (3OAR14M15), EC 1.1.1.100
   14-methyl-3-oxo-pentadecanoyl-ACP + H+ + NADPH <=> 14-methyl-3-hydroxy-pentadecanoyl-ACP + NADP+  (cytosol)
   Genes: 6666666.58943.peg.1691 or 6666666.58943.peg.745 or 6666666.58943.peg.316 or 6666666.58943.peg.3221
   MetaNetX MNXR27704

23. 14-methyl-3-hydroxy-pentadecanoyl-ACP hydro-lyase (3HAD14M15), EC 4.2.1.59
   14-methyl-3-hydroxy-pentadecanoyl-ACP => 14-methyl-trans-pentadec-2-enoyl-ACP + H2O  (cytosol)
   Genes: 6666666.58943.peg.2744
   MetaNetX MNXR27705

24. 14-methyl-trans-pentadec-2-enoyl-ACPNAD+ oxidoreductase (A-specific) (EAR14M15x), EC 1.3.1.9
   14-methyl-trans-pentadec-2-enoyl-ACP + H+ + NADH => 14-methyl-pentadecanoyl-ACP + NAD+  (cytosol)
   Genes: 6666666.58943.peg.1195
   MetaNetX MNXR27724

25. 3-methylbutanoyl-ACPmalonyl-[acyl-carrier-protein] C-acyltransferase (decarboxylating) (3OAS3M4), EC 2.3.1.41
   3-methylbutanoyl-ACP,isovaleryl-ACP + H+ + Malonyl-[acyl-carrier protein] => 5-methyl-3-oxo-hexanoyl-ACP + acyl carrier protein + CO2  (cytosol)
   Genes: 6666666.58943.peg.1693 and 6666666.58943.peg.1689
   MetaNetX MNXR47561

26. 5-methyl-3-oxo-hexanoyl-ACPNADP+ oxidoreductase (3OAR5M6), EC 1.1.1.100
   5-methyl-3-oxo-hexanoyl-ACP + H+ + NADPH <=> 5-methyl-3-hydroxy-hexanoyl-ACP + NADP+  (cytosol)
   Genes: 6666666.58943.peg.1691 or 6666666.58943.peg.745 or 6666666.58943.peg.316 or 6666666.58943.peg.3221
   MetaNetX MNXR27659

27. 5-methyl-3-hydroxy-hexanoyl-ACP hydro-lyase (3HAD5M6), EC 4.2.1.59
   5-methyl-3-hydroxy-hexanoyl-ACP => 5-methyl-trans-hex-2-enoyl-ACP + H2O  (cytosol)
   Genes: 6666666.58943.peg.2744
   MetaNetX MNXR27660

28. 5-methyl-trans-hex-2-enoyl-ACPNAD+ oxidoreductase (A-specific) (EAR5M6x), EC 1.3.1.9
   5-methyl-trans-hex-2-enoyl-ACP + H+ + NADH => 5-methyl-hexanoyl-ACP + NAD+  (cytosol)
   Genes: 6666666.58943.peg.1195
   MetaNetX MNXR27713

29. 5-methyl-hexanoyl-ACPmalonyl-[acyl-carrier-protein] C-acyltransferase (decarboxylating) (3OAS5M6), EC 2.3.1.41
   5-methyl-hexanoyl-ACP + H+ + Malonyl-[acyl-carrier protein] => 7-methyl-3-oxo-octanoyl-ACP + acyl carrier protein + CO2  (cytosol)
   Genes: 6666666.58943.peg.1693 and 6666666.58943.peg.1689
   MetaNetX MNXR47562

30. 7-methyl-3-oxo-octanoyl-ACPNADP+ oxidoreductase (3OAR7M8), EC 1.1.1.100
   7-methyl-3-oxo-octanoyl-ACP + H+ + NADPH <=> 7-methyl-3-hydroxy-octanoyl-ACP + NADP+  (cytosol)
   Genes: 6666666.58943.peg.1691 or 6666666.58943.peg.745 or 6666666.58943.peg.316 or 6666666.58943.peg.3221
   MetaNetX MNXR27663

31. 7-methyl-3-hydroxy-octanoyl-ACP hydro-lyase (3HAD7M8), EC 4.2.1.59
   7-methyl-3-hydroxy-octanoyl-ACP => 7-methyl-trans-oct-2-enoyl-ACP + H2O  (cytosol)
   Genes: 6666666.58943.peg.2744
   MetaNetX MNXR27664

32. 7-methyl-trans-oct-2-enoyl-ACPNAD+ oxidoreductase (A-specific) (EAR7M8x), EC 1.3.1.9
   7-methyl-trans-oct-2-enoyl-ACP + H+ + NADH => 7-methyl-octanoyl-ACP + NAD+  (cytosol)
   Genes: 6666666.58943.peg.1195
   MetaNetX MNXR27714

33. 7-methyl-octanoyl-ACPmalonyl-[acyl-carrier-protein] C-acyltransferase (decarboxylating) (3OAS7M8), EC 2.3.1.41
   7-methyl-octanoyl-ACP + H+ + Malonyl-[acyl-carrier protein] => 9-methyl-3-oxo-decanoyl-ACP + acyl carrier protein + CO2  (cytosol)
   Genes: 6666666.58943.peg.1693 and 6666666.58943.peg.1689
   MetaNetX MNXR47563

34. 9-methyl-3-oxo-decanoyl-ACPNADP+ oxidoreductase (3OAR9M10), EC 1.1.1.100
   9-methyl-3-oxo-decanoyl-ACP + H+ + NADPH <=> 9-methyl-3-hydroxy-decanoyl-ACP + NADP+  (cytosol)
   Genes: 6666666.58943.peg.1691 or 6666666.58943.peg.745 or 6666666.58943.peg.316 or 6666666.58943.peg.3221
   MetaNetX MNXR27667

35. 9-methyl-3-hydroxy-decanoyl-ACP hydro-lyase (3HAD9M10), EC 4.2.1.59
   9-methyl-3-hydroxy-decanoyl-ACP => 9-methyl-trans-dec-2-enoyl-ACP + H2O  (cytosol)
   Genes: 6666666.58943.peg.2744
   MetaNetX MNXR27668

36. 9-methyl-trans-dec-2-enoyl-ACPNAD+ oxidoreductase (A-specific) (EAR9M10x), EC 1.3.1.9
   9-methyl-trans-dec-2-enoyl-ACP + H+ + NADH => 9-methyl-decanoyl-ACP + NAD+  (cytosol)
   Genes: 6666666.58943.peg.1195
   MetaNetX MNXR27715

37. 9-methyl-decanoyl-ACPmalonyl-[acyl-carrier-protein] C-acyltransferase (decarboxylating) (3OAS9M10), EC 2.3.1.41
   9-methyl-decanoyl-ACP + H+ + Malonyl-[acyl-carrier protein] => 11-methyl-3-oxo-dodecanoyl-ACP + acyl carrier protein + CO2  (cytosol)
   Genes: 6666666.58943.peg.1693 and 6666666.58943.peg.1689
   MetaNetX MNXR47564

38. 11-methyl-3-oxo-dodecanoyl-ACPNADP+ oxidoreductase (3OAR11M12), EC 1.1.1.100
   11-methyl-3-oxo-dodecanoyl-ACP + H+ + NADPH <=> 11-methyl-3-hydroxy-dodecanoyl-ACP + NADP+  (cytosol)
   Genes: 6666666.58943.peg.1691 or 6666666.58943.peg.745 or 6666666.58943.peg.316 or 6666666.58943.peg.3221
   MetaNetX MNXR27671

39. 11-methyl-3-hydroxy-dodecanoyl-ACP hydro-lyase (3HAD11M12), EC 4.2.1.59
   11-methyl-3-hydroxy-dodecanoyl-ACP => 11-methyl-trans-dodec-2-enoyl-ACP + H2O  (cytosol)
   Genes: 6666666.58943.peg.2744
   MetaNetX MNXR27672

40. 11-methyl-trans-dodec-2-enoyl-ACPNAD+ oxidoreductase (A-specific) (EAR11M12x), EC 1.3.1.9
   11-methyl-trans-dodec-2-enoyl-ACP + H+ + NADH => 11-methyl-dodecanoyl-ACP + NAD+  (cytosol)
   Genes: 6666666.58943.peg.1195
   MetaNetX MNXR27716

41. 11-methyl-dodecanoyl-ACPmalonyl-[acyl-carrier-protein] C-acyltransferase (decarboxylating) (3OAS11M12), EC 2.3.1.41
   11-methyl-dodecanoyl-ACP + H+ + Malonyl-[acyl-carrier protein] => 13-methyl-3-oxo-tetra-decanoyl-ACP + acyl carrier protein + CO2  (cytosol)
   Genes: 6666666.58943.peg.1693 and 6666666.58943.peg.1689
   MetaNetX MNXR47565

42. 13-methyl-3-oxo-tetra-decanoyl-ACPNADP+ oxidoreductase (3OAR13M14), EC 1.1.1.100
   13-methyl-3-oxo-tetra-decanoyl-ACP + H+ + NADPH <=> 13-methyl-3-hydroxy-tetra-decanoyl-ACP + NADP+  (cytosol)
   Genes: 6666666.58943.peg.1691 or 6666666.58943.peg.745 or 6666666.58943.peg.316 or 6666666.58943.peg.3221
   MetaNetX MNXR27675

43. 13-methyl-3-hydroxy-tetra-decanoyl-ACP hydro-lyase (3HAD13M14), EC 4.2.1.59
   13-methyl-3-hydroxy-tetra-decanoyl-ACP => 13-methyl-trans-tetra-dec-2-enoyl-ACP + H2O  (cytosol)
   Genes: 6666666.58943.peg.2744
   MetaNetX MNXR27676

44. 13-methyl-trans-tetra-dec-2-enoyl-ACPNAD+ oxidoreductase (A-specific) (EAR13M14x), EC 1.3.1.9
   13-methyl-trans-tetra-dec-2-enoyl-ACP + H+ + NADH => 13-methyl-tetra-decanoyl-ACP + NAD+  (cytosol)
   Genes: 6666666.58943.peg.1195
   MetaNetX MNXR27717

45. 13-methyl-tetra-decanoyl-ACPmalonyl-[acyl-carrier-protein] C-acyltransferase (decarboxylating) (3OAS13M14), EC 2.3.1.41
   13-methyl-tetra-decanoyl-ACP + H+ + Malonyl-[acyl-carrier protein] => 15-methyl-3-oxo-hexa-decanoyl-ACP + acyl carrier protein + CO2  (cytosol)
   Genes: 6666666.58943.peg.1693 and 6666666.58943.peg.1689
   MetaNetX MNXR47566

46. 15-methyl-3-oxo-hexa-decanoyl-ACPNADP+ oxidoreductase (3OAR15M16), EC 1.1.1.100
   15-methyl-3-oxo-hexa-decanoyl-ACP + H+ + NADPH <=> 15-methyl-3-hydroxy-hexa-decanoyl-ACP + NADP+  (cytosol)
   Genes: 6666666.58943.peg.1691 or 6666666.58943.peg.745 or 6666666.58943.peg.316 or 6666666.58943.peg.3221
   MetaNetX MNXR27679

47. 15-methyl-3-hydroxy-hexa-decanoyl-ACP hydro-lyase (3HAD15M16), EC 4.2.1.59
   15-methyl-3-hydroxy-hexa-decanoyl-ACP => 15-methyl-trans-hexa-dec-2-enoyl-ACP + H2O  (cytosol)
   Genes: 6666666.58943.peg.2744
   MetaNetX MNXR27680

48. 15-methyl-trans-hexa-dec-2-enoyl-ACPNAD+ oxidoreductase (A-specific) (EAR15M16x), EC 1.3.1.9
   15-methyl-trans-hexa-dec-2-enoyl-ACP + H+ + NADH => 15-methyl-hexa-decanoyl-ACP + NAD+  (cytosol)
   Genes: 6666666.58943.peg.1195
   MetaNetX MNXR27718

49. 4-methyl-3-oxo-hexanoyl-ACPmalonyl-[acyl-carrier-protein] C-acyltransferase (decarboxylating) (3OAS4M3O6), EC 2.3.1.41
   2-methylbutanoyl-ACP,2-methylbutyryl-ACP + H+ + Malonyl-[acyl-carrier protein] => 4-methyl-3-oxo-hexanoyl-ACP + acyl carrier protein + CO2  (cytosol)
   Genes: 6666666.58943.peg.1693 and 6666666.58943.peg.1689
   MetaNetX MNXR47554

50. 4-methyl-3-oxo-hexanoyl-ACPNADP+ oxidoreductase (3OAR4M6), EC 1.1.1.100
   4-methyl-3-oxo-hexanoyl-ACP + H+ + NADPH <=> 4-methyl-3-hydroxy-hexanoyl-ACP + NADP+  (cytosol)
   Genes: 6666666.58943.peg.1691 or 6666666.58943.peg.745 or 6666666.58943.peg.316 or 6666666.58943.peg.3221
   MetaNetX MNXR27634

51. 4-methyl-3-hydroxy-hexanoyl-ACP hydro-lyase (3HAD4M6), EC 4.2.1.59
   4-methyl-3-hydroxy-hexanoyl-ACP => 4-methyl-trans-hex-2-enoyl-ACP + H2O  (cytosol)
   Genes: 6666666.58943.peg.2744
   MetaNetX MNXR27635

52. 4-methyl-trans-hex-2-enoyl-ACPNAD+ oxidoreductase (A-specific) (EAR4M6x), EC 1.3.1.9
   4-methyl-trans-hex-2-enoyl-ACP + H+ + NADH => 4-methyl-hexanoyl-ACP + NAD+  (cytosol)
   Genes: 6666666.58943.peg.1195
   MetaNetX MNXR27707

53. 4-methyl-hexanoyl-ACPmalonyl-[acyl-carrier-protein] C-acyltransferase (decarboxylating) (3OAS4M6), EC 2.3.1.41
   4-methyl-hexanoyl-ACP + H+ + Malonyl-[acyl-carrier protein] => 6-methyl-3-oxo-octanoyl-ACP + acyl carrier protein + CO2  (cytosol)
   Genes: 6666666.58943.peg.1693 and 6666666.58943.peg.1689
   MetaNetX MNXR47555

54. 6-methyl-3-oxo-octanoyl-ACPNADP+ oxidoreductase (3OAR6M8), EC 1.1.1.100
   6-methyl-3-oxo-octanoyl-ACP + H+ + NADPH <=> 6-methyl-3-hydroxy-octanoyl-ACP + NADP+  (cytosol)
   Genes: 6666666.58943.peg.1691 or 6666666.58943.peg.745 or 6666666.58943.peg.316 or 6666666.58943.peg.3221
   MetaNetX MNXR27638

55. 6-methyl-3-hydroxy-octanoyl-ACP hydro-lyase (3HAD6M8), EC 4.2.1.59
   6-methyl-3-hydroxy-octanoyl-ACP => 6-methyl-trans-oct-2-enoyl-ACP + H2O  (cytosol)
   Genes: 6666666.58943.peg.2744
   MetaNetX MNXR27639

56. 6-methyl-trans-oct-2-enoyl-ACPNAD+ oxidoreductase (A-specific) (EAR6M8x), EC 1.3.1.9
   6-methyl-trans-oct-2-enoyl-ACP + H+ + NADH => 6-methyl-octanoyl-ACP + NAD+  (cytosol)
   Genes: 6666666.58943.peg.1195
   MetaNetX MNXR27708

57. 6-methyl-octanoyl-ACPmalonyl-[acyl-carrier-protein] C-acyltransferase (decarboxylating) (3OAS6M8), EC 2.3.1.41
   6-methyl-octanoyl-ACP + H+ + Malonyl-[acyl-carrier protein] => 8-methyl-3-oxo-decanoyl-ACP + acyl carrier protein + CO2  (cytosol)
   Genes: 6666666.58943.peg.1693 and 6666666.58943.peg.1689
   MetaNetX MNXR47556

58. 8-methyl-3-oxo-decanoyl-ACPNADP+ oxidoreductase (3OAR8M10), EC 1.1.1.100
   8-methyl-3-oxo-decanoyl-ACP + H+ + NADPH <=> 8-methyl-3-hydroxy-decanoyl-ACP + NADP+  (cytosol)
   Genes: 6666666.58943.peg.1691 or 6666666.58943.peg.745 or 6666666.58943.peg.316 or 6666666.58943.peg.3221
   MetaNetX MNXR27642

59. 8-methyl-3-hydroxy-decanoyl-ACP hydro-lyase (3HAD8M10), EC 4.2.1.59
   8-methyl-3-hydroxy-decanoyl-ACP => 8-methyl-trans-dec-2-enoyl-ACP + H2O  (cytosol)
   Genes: 6666666.58943.peg.2744
   MetaNetX MNXR27643

60. 8-methyl-trans-dec-2-enoyl-ACPNAD+ oxidoreductase (A-specific) (EAR8M10x), EC 1.3.1.9
   8-methyl-trans-dec-2-enoyl-ACP + H+ + NADH => 8-methyl-decanoyl-ACP + NAD+  (cytosol)
   Genes: 6666666.58943.peg.1195
   MetaNetX MNXR27709

61. 8-methyl-decanoyl-ACPmalonyl-[acyl-carrier-protein] C-acyltransferase (decarboxylating) (3OAS8M10), EC 2.3.1.41
   8-methyl-decanoyl-ACP + H+ + Malonyl-[acyl-carrier protein] => 10-methyl-3-oxo-dodecanoyl-ACP + acyl carrier protein + CO2  (cytosol)
   Genes: 6666666.58943.peg.1693 and 6666666.58943.peg.1689
   MetaNetX MNXR47557

62. 10-methyl-3-oxo-dodecanoyl-ACPNADP+ oxidoreductase (3OAR10M12), EC 1.1.1.100
   10-methyl-3-oxo-dodecanoyl-ACP + H+ + NADPH <=> 10-methyl-3-hydroxy-dodecanoyl-ACP + NADP+  (cytosol)
   Genes: 6666666.58943.peg.1691 or 6666666.58943.peg.745 or 6666666.58943.peg.316 or 6666666.58943.peg.3221
   MetaNetX MNXR27646

63. 10-methyl-3-hydroxy-dodecanoyl-ACP hydro-lyase (3HAD10M12), EC 4.2.1.59
   10-methyl-3-hydroxy-dodecanoyl-ACP => 10-methyl-trans-dodec-2-enoyl-ACP + H2O  (cytosol)
   Genes: 6666666.58943.peg.2744
   MetaNetX MNXR27647

64. 10-methyl-trans-dodec-2-enoyl-ACPNAD+ oxidoreductase (A-specific) (EAR10M12x), EC 1.3.1.9
   10-methyl-trans-dodec-2-enoyl-ACP + H+ + NADH => 10-methyl-dodecanoyl-ACP + NAD+  (cytosol)
   Genes: 6666666.58943.peg.1195
   MetaNetX MNXR27710

65. 10-methyl-dodecanoyl-ACPmalonyl-[acyl-carrier-protein] C-acyltransferase (decarboxylating) (3OAS10M12), EC 2.3.1.41
   10-methyl-dodecanoyl-ACP + H+ + Malonyl-[acyl-carrier protein] => 12-methyl-3-oxo-tetra-decanoyl-ACP + acyl carrier protein + CO2  (cytosol)
   Genes: 6666666.58943.peg.1693 and 6666666.58943.peg.1689
   MetaNetX MNXR47558

66. 12-methyl-3-oxo-tetra-decanoyl-ACPNADP+ oxidoreductase (3OAR12M14), EC 1.1.1.100
   12-methyl-3-oxo-tetra-decanoyl-ACP + H+ + NADPH <=> 12-methyl-3-hydroxy-tetra-decanoyl-ACP + NADP+  (cytosol)
   Genes: 6666666.58943.peg.1691 or 6666666.58943.peg.745 or 6666666.58943.peg.316 or 6666666.58943.peg.3221
   MetaNetX MNXR27650

67. 12-methyl-3-hydroxy-tetra-decanoyl-ACP hydro-lyase (3HAD12M14), EC 4.2.1.59
   12-methyl-3-hydroxy-tetra-decanoyl-ACP => 12-methyl-trans-tetra-dec-2-enoyl-ACP + H2O  (cytosol)
   Genes: 6666666.58943.peg.2744
   MetaNetX MNXR27651

68. 12-methyl-trans-tetra-dec-2-enoyl-ACPNAD+ oxidoreductase (A-specific) (EAR12M14x), EC 1.3.1.9
   12-methyl-trans-tetra-dec-2-enoyl-ACP + H+ + NADH => 12-methyl-tetra-decanoyl-ACP + NAD+  (cytosol)
   Genes: 6666666.58943.peg.1195
   MetaNetX MNXR27711

69. 12-methyl-tetra-decanoyl-ACPmalonyl-[acyl-carrier-protein] C-acyltransferase (decarboxylating) (3OAS12M14), EC 2.3.1.41
   12-methyl-tetra-decanoyl-ACP + H+ + Malonyl-[acyl-carrier protein] => 14-methyl-3-oxo-hexa-decanoyl-ACP + acyl carrier protein + CO2  (cytosol)
   Genes: 6666666.58943.peg.1693 and 6666666.58943.peg.1689
   MetaNetX MNXR47559

70. 14-methyl-3-oxo-hexa-decanoyl-ACPNADP+ oxidoreductase (3OAR14M16), EC 1.1.1.100
   14-methyl-3-oxo-hexa-decanoyl-ACP + H+ + NADPH <=> 14-methyl-3-hydroxy-hexa-decanoyl-ACP + NADP+  (cytosol)
   Genes: 6666666.58943.peg.1691 or 6666666.58943.peg.745 or 6666666.58943.peg.316 or 6666666.58943.peg.3221
   MetaNetX MNXR27654

71. 14-methyl-3-hydroxy-hexa-decanoyl-ACP hydro-lyase (3HAD14M16), EC 4.2.1.59
   14-methyl-3-hydroxy-hexa-decanoyl-ACP => 14-methyl-trans-hexa-dec-2-enoyl-ACP + H2O  (cytosol)
   Genes: 6666666.58943.peg.2744
   MetaNetX MNXR27655

72. 14-methyl-trans-hexa-dec-2-enoyl-ACPNAD+ oxidoreductase (A-specific) (EAR14M16x), EC 1.3.1.9
   14-methyl-trans-hexa-dec-2-enoyl-ACP + H+ + NADH => 14-methyl-hexa-decanoyl-ACP + NAD+  (cytosol)
   Genes: 6666666.58943.peg.1195
   MetaNetX MNXR27712

73. 3-hydroxyacyl-CoA dehydratase (3-hydroxyisobutyryl-CoA) (ECOAH12), EC 4.2.1.17
   2-Methylprop-2-enoyl-CoA + H2O => (S)-3-Hydroxyisobutyryl-CoA  (cytosol)
   Genes: 6666666.58943.peg.386 or 6666666.58943.peg.160
   MetaNetX MNXR32870

74. 2-Methylprop-2-enoyl-CoA (2-Methylbut-2-enoyl-CoA) (ECOAH9), EC 4.2.1.17
   2-methylcrotonoyl-CoA(4-) + H2O <=> (2S,3S)-3-hydroxy-2-methylbutanoyl-CoA(4-)  (cytosol)
   Genes: 6666666.58943.peg.386 or 6666666.58943.peg.160
   MetaNetX MNXR1873

75. 3-hydroxyacyl-CoA dehydrogenase (2-Methylacetoacetyl-CoA) (HACD9), EC 1.1.1.35
   (2S,3S)-3-hydroxy-2-methylbutanoyl-CoA(4-) + NAD+ <=> 2-methylacetoacetyl-CoA(4-) + H+ + NADH  (cytosol)
   Genes: 6666666.58943.peg.386 or 6666666.58943.peg.160
   MetaNetX MNXR2909

76. fatty-acid--CoA ligase (tetradecanoate) (FACOAL140)
   ATP + CoA + tetradecanoate (n-C14:0) <=> AMP + Diphosphate + Tetradecanoyl-CoA (n-C14:0CoA)  (cytosol)
   Genes: 6666666.58943.peg.1020 or 6666666.58943.peg.760
   MetaNetX MNXR99145

77. C160 Fatty Acid Activation (FACOAL160i), EC 6.2.1.3
   ATP + CoA + Hexadecanoate (n-C16:0) => AMP + Palmitoyl-CoA (n-C16:0CoA) + Diphosphate  (cytosol)
   Genes: 6666666.58943.peg.1020 or 6666666.58943.peg.760

78. Fatty-Acid- Coenzyme A Ligase (Hexadecenoate) (FACOAL161)
   ATP + CoA + Hexadecenoate (n-C16:1) <=> AMP + Hexadecenoyl-CoA (n-C16:1CoA) + Diphosphate  (cytosol)
   Genes: 6666666.58943.peg.1020 or 6666666.58943.peg.760
   MetaNetX MNXR99156

79. C180 Fatty Acid Activation (FACOAL180i), EC 6.2.1.3
   ATP + CoA + octadecanoate (n-C18:0) => AMP + Diphosphate + Stearoyl-CoA (n-C18:0CoA)  (cytosol)
   Genes: 6666666.58943.peg.1020 or 6666666.58943.peg.760

80. C181 Fatty Acid Activation (FACOAL181i), EC 6.2.1.3
   ATP + CoA + octadecenoate (n-C18:1) => AMP + Octadecenoyl-CoA (n-C18:1CoA) + Diphosphate  (cytosol)
   Genes: 6666666.58943.peg.1020 or 6666666.58943.peg.760

81. fatty-acid--CoA ligase (ANTEISO15) (FACOALAI15), EC 6.2.1.3
   ATP + CoA + Fatty acid (Anteiso-C15:0) <=> fa4coa,Anteiso-C15:0 CoA Anteisopentadecanoyl-CoA + AMP + Diphosphate  (cytosol)
   Genes: 6666666.58943.peg.1020 or 6666666.58943.peg.760
   MetaNetX MNXR27602

82. fatty-acid--CoA ligase (ANTEISO17) (FACOALAI17), EC 6.2.1.3
   ATP + CoA + Fatty acid (Anteiso-C17:0) <=> fa12coa,Anteiso-C17:0 CoA Anteisoheptadecanoyl-CoA + AMP + Diphosphate  (cytosol)
   Genes: 6666666.58943.peg.1020 or 6666666.58943.peg.760
   MetaNetX MNXR27605

83. fatty-acid--CoA ligase (ISO14) (FACOALI14), EC 6.2.1.3
   ATP + CoA + Fatty acid (Iso-C14:0) <=> AMP + fa1coa,Iso-C14:0 CoA Isotetradecanoyl-CoA + Diphosphate  (cytosol)
   Genes: 6666666.58943.peg.1020 or 6666666.58943.peg.760
   MetaNetX MNXR27601

84. fatty-acid--CoA ligase (ISO15) (FACOALI15), EC 6.2.1.3
   ATP + CoA + Fatty acid (Iso-C15:0) <=> AMP + fa3coa,Iso-C15:0 CoA Isopentadecanoyl-CoA + Diphosphate  (cytosol)
   Genes: 6666666.58943.peg.1020 or 6666666.58943.peg.760
   MetaNetX MNXR27603

85. fatty-acid--CoA ligase (ISO16) (FACOALI16), EC 6.2.1.3
   ATP + CoA + Fatty acid (iso-C16:0) <=> AMP + fa6coa,Iso-C16:0 CoA Isohexadecanoyl-CoA + Diphosphate  (cytosol)
   Genes: 6666666.58943.peg.1020 or 6666666.58943.peg.760
   MetaNetX MNXR27604

86. fatty-acid--CoA ligase (ISO17) (FACOALI17), EC 6.2.1.3
   ATP + CoA + Fatty acid (Iso-C17:0) <=> AMP + fa11coa, Iso-C17:0 CoA Isoheptadecanoyl-CoA + Diphosphate  (cytosol)
   Genes: 6666666.58943.peg.1020 or 6666666.58943.peg.760
   MetaNetX MNXR27606

87. 3-hydroxyacyl-CoA dehydrogenase (acetoacetyl-CoA) (HACD1), EC 1.1.1.35
   Acetoacetyl-CoA + H+ + NADH <=> (S)-3-hydroxybutanoyl-CoA(4-) + NAD+  (cytosol)
   Genes: 6666666.58943.peg.386 or 6666666.58943.peg.160
   MetaNetX MNXR2899

88. 3-hydroxyacyl-CoA dehydratase (3-hydroxybutanoyl-CoA) (ECOAH1), EC 4.2.1.17
   (S)-3-hydroxybutanoyl-CoA(4-) <=> crotonoyl-CoA(4-) + H2O  (cytosol)
   Genes: 6666666.58943.peg.386 or 6666666.58943.peg.160
   MetaNetX MNXR1863

89. 3-hydroxyacyl-CoA dehydrogenase (3-oxohexanoyl-CoA) (HACD2), EC 1.1.1.35
   3-Oxohexanoyl-CoA + H+ + NADH <=> (S)-3-Hydroxyhexanoyl-CoA + NAD+  (cytosol)
   Genes: 6666666.58943.peg.386 or 6666666.58943.peg.160
   MetaNetX MNXR2901

90. 3-hydroxyacyl-CoA dehydratase (3-hydroxyhexanoyl-CoA) (ECOAH2), EC 4.2.1.17
   (S)-3-Hydroxyhexanoyl-CoA <=> H2O + trans-Hex-2-enoyl-CoA  (cytosol)
   Genes: 6666666.58943.peg.386 or 6666666.58943.peg.160
   MetaNetX MNXR1866

91. 3-hydroxyacyl-CoA dehydrogenase (3-oxooctanoyl-CoA) (HACD3), EC 1.1.1.35
   3-Oxooctanoyl-CoA + H+ + NADH <=> (S)-3-Hydroxyoctanoyl-CoA + NAD+  (cytosol)
   Genes: 6666666.58943.peg.386 or 6666666.58943.peg.160
   MetaNetX MNXR2902

92. 3-hydroxyacyl-CoA dehydratase (3-hydroxyoctanoyl-CoA) (ECOAH3), EC 4.2.1.17
   (S)-3-Hydroxyoctanoyl-CoA <=> H2O + trans-Oct-2-enoyl-CoA  (cytosol)
   Genes: 6666666.58943.peg.386 or 6666666.58943.peg.160
   MetaNetX MNXR1867

93. 3-hydroxyacyl-CoA dehydrogenase (3-oxodecanoyl-CoA) (HACD4), EC 1.1.1.35
   3-Oxodecanoyl-CoA + H+ + NADH <=> (S)-3-Hydroxydecanoyl-CoA + NAD+  (cytosol)
   Genes: 6666666.58943.peg.386 or 6666666.58943.peg.160
   MetaNetX MNXR2903

94. 3-hydroxyacyl-CoA dehydratase (3-hydroxydecanoyl-CoA) (ECOAH4), EC 4.2.1.17
   (S)-3-Hydroxydecanoyl-CoA <=> trans-Dec-2-enoyl-CoA + H2O  (cytosol)
   Genes: 6666666.58943.peg.386 or 6666666.58943.peg.160
   MetaNetX MNXR1868

95. 3-hydroxyacyl-CoA dehydrogenase (3-oxododecanoyl-CoA) (HACD5), EC 1.1.1.35
   3-Oxododecanoyl-CoA + H+ + NADH <=> (S)-3-Hydroxydodecanoyl-CoA + NAD+  (cytosol)
   Genes: 6666666.58943.peg.386 or 6666666.58943.peg.160
   MetaNetX MNXR2904

96. 3-hydroxyacyl-CoA dehydratase (3-hydroxydodecanoyl-CoA) (ECOAH5), EC 4.2.1.17
   (S)-3-Hydroxydodecanoyl-CoA <=> trans-Dodec-2-enoyl-CoA + H2O  (cytosol)
   Genes: 6666666.58943.peg.386 or 6666666.58943.peg.160
   MetaNetX MNXR1869

97. 3-hydroxyacyl-CoA dehydrogenase (3-oxotetradecanoyl-CoA) (HACD6), EC 1.1.1.35
   3-Oxotetradecanoyl-CoA + H+ + NADH <=> (S)-3-Hydroxytetradecanoyl-CoA + NAD+  (cytosol)
   Genes: 6666666.58943.peg.386 or 6666666.58943.peg.160
   MetaNetX MNXR2905

98. 3-hydroxyacyl-CoA dehydratase (3-hydroxytetradecanoyl-CoA) (ECOAH6), EC 4.2.1.17
   (S)-3-Hydroxytetradecanoyl-CoA <=> H2O + trans-Tetradec-2-enoyl-CoA  (cytosol)
   Genes: 6666666.58943.peg.386 or 6666666.58943.peg.160
   MetaNetX MNXR1870

99. 3-hydroxyacyl-CoA dehydrogenase (3-oxohexadecanoyl-CoA) (HACD7), EC 1.1.1.35
   3-oxopalmitoyl-CoA(4-) + H+ + NADH <=> (S)-3-Hydroxyhexadecanoyl-CoA + NAD+  (cytosol)
   Genes: 6666666.58943.peg.386 or 6666666.58943.peg.160
   MetaNetX MNXR2906

100. 3-hydroxyacyl-CoA dehydratase (3-hydroxyhexadecanoyl-CoA) (ECOAH7), EC 4.2.1.17
   (S)-3-Hydroxyhexadecanoyl-CoA <=> H2O + trans-Hexadec-2-enoyl-CoA  (cytosol)
   Genes: 6666666.58943.peg.386 or 6666666.58943.peg.160
   MetaNetX MNXR1871

101. 3-hydroxyadipyl-CoA dehydrogenase (NADH) (HADPCOADH3), EC 1.1.1.35
   (3S)-3-Hydroxyadipyl-CoA + NAD+ => H+ + NADH + 3-Oxoadipyl-CoA  (cytosol)
   Genes: 6666666.58943.peg.386 or 6666666.58943.peg.160
   MetaNetX MNXR60328

102. beta-ketoacyl-ACP synthase (KAS14), EC 2.3.1.41
   Acetyl-ACP + H+ + Malonyl-[acyl-carrier protein] => acyl carrier protein + Acetoacetyl-ACP + CO2  (cytosol)
   Genes: (6666666.58943.peg.1693 and 6666666.58943.peg.1689) or 6666666.58943.peg.397
   MetaNetX MNXR83172

103. 3-oxoacyl-[acyl-carrier-protein] reductase (n-C4:0) (3OAR40), EC 1.1.1.100
   Acetoacetyl-ACP + H+ + NADPH <=> (3R)-3-Hydroxyacyl-[acyl-carrier protein] + NADP+  (cytosol)
   Genes: 6666666.58943.peg.1691 or 6666666.58943.peg.745 or 6666666.58943.peg.316 or 6666666.58943.peg.3221
   MetaNetX MNXR74285

104. 3-hydroxyacyl-[acyl-carrier-protein] dehydratase (n-C4:0) (3HAD40), EC 4.2.1.59
   (3R)-3-Hydroxyacyl-[acyl-carrier protein] => But-2-enoyl-[acyl-carrier protein] + H2O  (cytosol)
   Genes: 6666666.58943.peg.2744 or 6666666.58943.peg.1819
   MetaNetX MNXR71008

105. enoyl-[acyl-carrier-protein] reductase (NADH) (n-C4:0) (EAR40x), EC 1.3.1.9
   But-2-enoyl-[acyl-carrier protein] + H+ + NADH => Butyryl-ACP (n-C4:0ACP) + NAD+  (cytosol)
   Genes: 6666666.58943.peg.1195

106. 3-oxoacyl-[acyl-carrier-protein] synthase (n-C6:0) (3OAS60), EC 2.3.1.41
   Butyryl-ACP (n-C4:0ACP) + H+ + Malonyl-[acyl-carrier protein] => 3-Oxohexanoyl-[acyl-carrier protein] + acyl carrier protein + CO2  (cytosol)
   Genes: (6666666.58943.peg.1693 and 6666666.58943.peg.1689) or 6666666.58943.peg.397
   MetaNetX MNXR81385

107. 3-oxoacyl-[acyl-carrier-protein] reductase (n-C6:0) (3OAR60), EC 1.1.1.100
   3-Oxohexanoyl-[acyl-carrier protein] + H+ + NADPH <=> (R)-3-Hydroxyhexanoyl-[acyl-carrier protein] + NADP+  (cytosol)
   Genes: 6666666.58943.peg.1691 or 6666666.58943.peg.745 or 6666666.58943.peg.316 or 6666666.58943.peg.3221
   MetaNetX MNXR68190

108. 3-hydroxyacyl-[acyl-carrier-protein] dehydratase (n-C6:0) (3HAD60), EC 4.2.1.59
   (R)-3-Hydroxyhexanoyl-[acyl-carrier protein] => H2O + trans-Hex-2-enoyl-[acyl-carrier protein]  (cytosol)
   Genes: 6666666.58943.peg.2744 or 6666666.58943.peg.1819
   MetaNetX MNXR68177

109. enoyl-[acyl-carrier-protein] reductase (NADH) (n-C6:0) (EAR60x), EC 1.3.1.9
   H+ + NADH + trans-Hex-2-enoyl-[acyl-carrier protein] => Hexanoyl-ACP (n-C6:0ACP) + NAD+  (cytosol)
   Genes: 6666666.58943.peg.1195
   MetaNetX MNXR68780

110. 3-oxoacyl-[acyl-carrier-protein] synthase (n-C8:0) (3OAS80), EC 2.3.1.41
   H+ + Hexanoyl-ACP (n-C6:0ACP) + Malonyl-[acyl-carrier protein] => 3-Oxooctanoyl-[acyl-carrier protein] + acyl carrier protein + CO2  (cytosol)
   Genes: (6666666.58943.peg.1693 and 6666666.58943.peg.1689) or 6666666.58943.peg.397
   MetaNetX MNXR81386

111. 3-oxoacyl-[acyl-carrier-protein] reductase (n-C8:0) (3OAR80), EC 1.1.1.100
   3-Oxooctanoyl-[acyl-carrier protein] + H+ + NADPH <=> (R)-3-Hydroxyoctanoyl-[acyl-carrier protein] + NADP+  (cytosol)
   Genes: 6666666.58943.peg.1691 or 6666666.58943.peg.745 or 6666666.58943.peg.316 or 6666666.58943.peg.3221
   MetaNetX MNXR68191

112. 3-hydroxyacyl-[acyl-carrier-protein] dehydratase (n-C8:0) (3HAD80), EC 4.2.1.59
   (R)-3-Hydroxyoctanoyl-[acyl-carrier protein] => H2O + trans-Oct-2-enoyl-[acyl-carrier protein]  (cytosol)
   Genes: 6666666.58943.peg.1819 or 6666666.58943.peg.2744
   MetaNetX MNXR68178

113. enoyl-[acyl-carrier-protein] reductase (NADH) (n-C8:0) (EAR80x), EC 1.3.1.9
   H+ + NADH + trans-Oct-2-enoyl-[acyl-carrier protein] => NAD+ + Octanoyl-ACP (n-C8:0ACP)  (cytosol)
   Genes: 6666666.58943.peg.1195
   MetaNetX MNXR68782

114. 3-oxoacyl-[acyl-carrier-protein] synthase (n-C10:0) (3OAS100), EC 2.3.1.41
   H+ + Malonyl-[acyl-carrier protein] + Octanoyl-ACP (n-C8:0ACP) => 3-Oxodecanoyl-[acyl-carrier protein] + acyl carrier protein + CO2  (cytosol)
   Genes: (6666666.58943.peg.1693 and 6666666.58943.peg.1689) or 6666666.58943.peg.397
   MetaNetX MNXR81380

115. 3-oxoacyl-[acyl-carrier-protein] reductase (n-C10:0) (3OAR100), EC 1.1.1.100
   3-Oxodecanoyl-[acyl-carrier protein] + H+ + NADPH <=> (R)-3-Hydroxydecanoyl-[acyl-carrier protein] + NADP+  (cytosol)
   Genes: 6666666.58943.peg.1691 or 6666666.58943.peg.745 or 6666666.58943.peg.316 or 6666666.58943.peg.3221
   MetaNetX MNXR68183

116. 3-hydroxyacyl-[acyl-carrier-protein] dehydratase (n-C10:0) (3HAD100), EC 4.2.1.59
   (R)-3-Hydroxydecanoyl-[acyl-carrier protein] => H2O + trans-Dec-2-enoyl-[acyl-carrier protein]  (cytosol)
   Genes: 6666666.58943.peg.1819 or 6666666.58943.peg.2744
   MetaNetX MNXR68167

117. enoyl-[acyl-carrier-protein] reductase (NADH) (n-C10:0) (EAR100x), EC 1.3.1.9
   H+ + NADH + trans-Dec-2-enoyl-[acyl-carrier protein] => Decanoyl-ACP (n-C10:0ACP) + NAD+  (cytosol)
   Genes: 6666666.58943.peg.1195
   MetaNetX MNXR68768

118. 3-oxoacyl-[acyl-carrier-protein] synthase (n-C12:0) (3OAS120), EC 2.3.1.41
   Decanoyl-ACP (n-C10:0ACP) + H+ + Malonyl-[acyl-carrier protein] => 3-Oxododecanoyl-[acyl-carrier protein] + acyl carrier protein + CO2  (cytosol)
   Genes: (6666666.58943.peg.1693 and 6666666.58943.peg.1689) or 6666666.58943.peg.397
   MetaNetX MNXR81381

119. 3-oxoacyl-[acyl-carrier-protein] reductase (n-C12:0) (3OAR120), EC 1.1.1.100
   3-Oxododecanoyl-[acyl-carrier protein] + H+ + NADPH <=> (R)-3-Hydroxydodecanoyl-[acyl-carrier protein] + NADP+  (cytosol)
   Genes: 6666666.58943.peg.1691 or 6666666.58943.peg.745 or 6666666.58943.peg.316 or 6666666.58943.peg.3221
   MetaNetX MNXR68184

120. 3-hydroxyacyl-[acyl-carrier-protein] dehydratase (n-C12:0) (3HAD120), EC 4.2.1.59
   (R)-3-Hydroxydodecanoyl-[acyl-carrier protein] => H2O + trans-Dodec-2-enoyl-[acyl-carrier protein]  (cytosol)
   Genes: 6666666.58943.peg.2744 or 6666666.58943.peg.1819
   MetaNetX MNXR68168

121. enoyl-[acyl-carrier-protein] reductase (NADH) (n-C12:0) (EAR120x), EC 1.3.1.9
   H+ + NADH + trans-Dodec-2-enoyl-[acyl-carrier protein] => Dodecanoyl-ACP (n-C12:0ACP) + NAD+  (cytosol)
   Genes: 6666666.58943.peg.1195
   MetaNetX MNXR68770

122. 3-oxoacyl-[acyl-carrier-protein] synthase (n-C14:0) (3OAS140), EC 2.3.1.41
   Dodecanoyl-ACP (n-C12:0ACP) + H+ + Malonyl-[acyl-carrier protein] => 3-Oxotetradecanoyl-[acyl-carrier protein] + acyl carrier protein + CO2  (cytosol)
   Genes: (6666666.58943.peg.1693 and 6666666.58943.peg.1689) or 6666666.58943.peg.397
   MetaNetX MNXR81382

123. 3-oxoacyl-[acyl-carrier-protein] reductase (n-C14:0) (3OAR140), EC 1.1.1.100
   3-Oxotetradecanoyl-[acyl-carrier protein] + H+ + NADPH <=> (R)-3-Hydroxytetradecanoyl-[acyl-carrier protein] + NADP+  (cytosol)
   Genes: 6666666.58943.peg.1691 or 6666666.58943.peg.745 or 6666666.58943.peg.316 or 6666666.58943.peg.3221
   MetaNetX MNXR68185

124. 3-hydroxyacyl-[acyl-carrier-protein] dehydratase (n-C14:0) (3HAD140), EC 4.2.1.59
   (R)-3-Hydroxytetradecanoyl-[acyl-carrier protein] => H2O + trans-Tetradec-2-enoyl-[acyl-carrier protein]  (cytosol)
   Genes: 6666666.58943.peg.2744 or 6666666.58943.peg.1819
   MetaNetX MNXR68170

125. enoyl-[acyl-carrier-protein] reductase (NADH) (n-C14:0) (EAR140x), EC 1.3.1.9
   H+ + NADH + trans-Tetradec-2-enoyl-[acyl-carrier protein] => Myristoyl-ACP (n-C14:0ACP) + NAD+  (cytosol)
   Genes: 6666666.58943.peg.1195
   MetaNetX MNXR68773

126. 3-oxoacyl-[acyl-carrier-protein] synthase (n-C16:0) (3OAS160), EC 2.3.1.41
   H+ + Malonyl-[acyl-carrier protein] + Myristoyl-ACP (n-C14:0ACP) => 3-Oxohexadecanoyl-[acyl-carrier protein] + acyl carrier protein + CO2  (cytosol)
   Genes: (6666666.58943.peg.1693 and 6666666.58943.peg.1689) or 6666666.58943.peg.397
   MetaNetX MNXR81383

127. 3-oxoacyl-[acyl-carrier-protein] reductase (n-C16:0) (3OAR160), EC 1.1.1.100
   3-Oxohexadecanoyl-[acyl-carrier protein] + H+ + NADPH <=> R-3-hydroxypalmitoyl-[acyl-carrier protein] + NADP+  (cytosol)
   Genes: 6666666.58943.peg.1691 or 6666666.58943.peg.745 or 6666666.58943.peg.316 or 6666666.58943.peg.3221
   MetaNetX MNXR68186

128. 3-hydroxyacyl-[acyl-carrier-protein] dehydratase (n-C16:0) (3HAD160), EC 4.2.1.59
   R-3-hydroxypalmitoyl-[acyl-carrier protein] => H2O + trans-Hexadec-2-enoyl-[acyl-carrier protein]  (cytosol)
   Genes: 6666666.58943.peg.1819 or 6666666.58943.peg.2744
   MetaNetX MNXR68172

129. enoyl-[acyl-carrier-protein] reductase (NADH) (n-C16:0) (EAR160x), EC 1.3.1.9
   H+ + NADH + trans-Hexadec-2-enoyl-[acyl-carrier protein] => NAD+ + Palmitoyl-ACP (n-C16:0ACP)  (cytosol)
   Genes: 6666666.58943.peg.1195
   MetaNetX MNXR74372

130. 3-oxoacyl-[acyl-carrier-protein] synthase (n-C18:0) (3OAS180), EC 2.3.1.41
   H+ + Malonyl-[acyl-carrier protein] + Palmitoyl-ACP (n-C16:0ACP) => 3-Oxooctadecanoyl-[acyl-carrier protein] + acyl carrier protein + CO2  (cytosol)
   Genes: 6666666.58943.peg.1693 and 6666666.58943.peg.1689
   MetaNetX MNXR79893

131. 3-oxoacyl-[acyl-carrier-protein] reductase (n-C18:0) (3OAR180), EC 1.1.1.100
   3-Oxooctadecanoyl-[acyl-carrier protein] + H+ + NADPH <=> (R)-3-Hydroxyoctadecanoyl-[acyl-carrier protein] + NADP+  (cytosol)
   Genes: 6666666.58943.peg.1691 or 6666666.58943.peg.745 or 6666666.58943.peg.316 or 6666666.58943.peg.3221
   MetaNetX MNXR27735

132. 3-hydroxyacyl-[acyl-carrier-protein] dehydratase (n-C18:0) (3HAD180), EC 4.2.1.59
   (R)-3-Hydroxyoctadecanoyl-[acyl-carrier protein] => H2O + trans-octadec-2-enoyl-[acyl-carrier protein]  (cytosol)
   Genes: 6666666.58943.peg.2744
   MetaNetX MNXR27736

133. enoyl-[acyl-carrier-protein] reductase (NADH) (n-C18:0) (EAR180x), EC 1.3.1.9
   H+ + NADH + trans-octadec-2-enoyl-[acyl-carrier protein] => NAD+ + Octadecanoyl-ACP (n-C18:0ACP)  (cytosol)
   Genes: 6666666.58943.peg.1195
   MetaNetX MNXR27738